Nucleotide metabolism > deoxynucleotides > salvage pathway > thymidylate kinase
Digitaria exilis, MapMan bin assignment (PLAZA 5.0)

Identifier: 6.3.2.3
Parent bin: Nucleotide metabolism > deoxynucleotides > salvage pathway

Genes assigned to this bin (2):
- Dexi2A01G0034740
- Dexi2B01G0033460
